# TLR9
Organism: Homo sapiens
Modification: phosphorylation
Evidence: text mining, prediction, high-throughput screens or automatic expansion of pathway diagrams; not curated as such by hand; the effect may be indirect
Protein name: Toll-like receptor 9

Proteins and sites reported downstream:
1. BTK: Tyr551 [REACH; PMID 26478008]
2. IRAK1: Thr209 [REACH; PMID 25812014]
3. LRRK2: Ser935 [Sparser; PMID 22723946]
4. RELA: Ser536 [REACH; PMID 17932028]
5. STAT1: Tyr701 [REACH; PMID 25812014]
6. STAT3: Tyr705 [REACH; PMID 32483468]
7. SYK: Tyr352 [REACH; PMID 27258042]; Tyr525 [REACH; PMID 27258042]; Tyr526 [REACH; PMID 27258042]